DNA replication in Colwellia psychrerythraea

Class: Genetic information processing. Proteins placed by automatic annotation (unreviewed entries).

Member: ribonucleoside-diphosphate reductase (EC 1.17.4.1). Genes: ND2E_3647 (A0A099KIB5)
  a 2'-deoxyribonucleoside 5'-diphosphate + [thioredoxin]-disulfide + H2O = a ribonucleoside 5'-diphosphate + [thioredoxin]-dithiol [RHEA:23252]
Other members. Genes: ND2E_3646 (A0A099KIP6)
